Pathway: Inositol phosphate metabolism - Streptococcus agalactiae NEM316 (serotype III)
KEGG pathway san00562
Organism: Streptococcus agalactiae NEM316 (serotype III) (Prokaryotes > Bacteria > Bacilli > Streptococcus)
The steps and any description are KEGG's general ones. This genome's genes are matched to them by orthology.
Class: Metabolism > Carbohydrate metabolism

Reactions
1D-myo-Inositol 3-phosphate => myo-Inositol. 1D-myo-Inositol 3-phosphate + H2O <=> myo-Inositol + Orthophosphate (R01187, EC 3.1.3.25). Catalysed by myo-inositol-1(or 4)-monophosphatase: gbs1029.
Inositol 1-phosphate => myo-Inositol. Inositol 1-phosphate + H2O <=> myo-Inositol + Orthophosphate (R01185, EC 3.1.3.25). Catalysed by myo-inositol-1(or 4)-monophosphatase: gbs1029.
Glycerone phosphate => D-Glyceraldehyde 3-phosphate. D-Glyceraldehyde 3-phosphate <=> Glycerone phosphate (R01015, EC 5.3.1.1). Catalysed by triosephosphate isomerase (TIM): gbs0783.
myo-Inositol 4-phosphate => myo-Inositol. myo-Inositol 4-phosphate + H2O <=> myo-Inositol + Orthophosphate (R01186, EC 3.1.3.25). Catalysed by myo-inositol-1(or 4)-monophosphatase: gbs1029.
scyllo-Inositol <=> 2,4,6/3,5-Pentahydroxycyclohexanone. scyllo-Inositol + NADP+ <=> 2,4,6/3,5-Pentahydroxycyclohexanone + NADPH + H+ (R09954, EC 1.1.1.-). Catalysed by scyllo-inositol 2-dehydrogenase (NADP+): gbs1597.

Compounds on the reference map, across all species
Acetyl-CoA; D-Glucose 6-phosphate; Glycerone phosphate; D-Glyceraldehyde 3-phosphate; myo-Inositol; D-Glucuronate; 3-Oxopropanoate; D-Tagaturonate; 1,2-Diacyl-sn-glycerol; 2,4,6/3,5-Pentahydroxycyclohexanone; Inositol 1-phosphate; 1-Phosphatidyl-D-myo-inositol; Phytic acid; 1D-myo-Inositol 1,4-bisphosphate; 1D-myo-Inositol 1,3,4-trisphosphate; D-myo-Inositol 1,4,5-trisphosphate; 1D-myo-Inositol 1,3,4,5-tetrakisphosphate; 1-Phosphatidyl-1D-myo-inositol 4-phosphate; 1D-myo-Inositol 1,3,4,5,6-pentakisphosphate; myo-Inositol 4-phosphate; D-Bornesitol; L-Bornesitol; 1D-myo-Inositol 3-phosphate; D-myo-Inositol 1,3-bisphosphate; D-myo-Inositol 3,4-bisphosphate; 3D-3,5/4-Trihydroxycyclohexane-1,2-dione; 1D-myo-Inositol 1,3,4,6-tetrakisphosphate; 1D-myo-Inositol 3,4,5,6-tetrakisphosphate; 1-Phosphatidyl-1D-myo-inositol 3-phosphate; D-myo-Inositol 1,2,4,5,6-pentakisphosphate; Inositol 1,2,3,5,6-pentakisphosphate; 1-Phosphatidyl-D-myo-inositol 4,5-bisphosphate; Phosphatidylinositol-3,4,5-trisphosphate; scyllo-Inositol; 2-Deoxy-5-keto-D-gluconic acid; 2-Deoxy-5-keto-D-gluconic acid 6-phosphate; 1-Phosphatidyl-1D-myo-inositol 3,4-bisphosphate; 1D-myo-Inositol 1,4,5,6-tetrakisphosphate; 1-Phosphatidyl-1D-myo-inositol 3,5-bisphosphate; 1-Phosphatidyl-1D-myo-inositol 5-phosphate; 5-Deoxy-D-glucuronate; CDP-1L-myo-inositol; Bis(1L-myo-inositol)-3,1'-phosphate 1-phosphate; 1D-chiro-Inositol; 1-Keto-D-chiro-inositol; 3-Dehydro-scyllo-inosose; 5-Dehydro-L-gluconate

Related pathways
Glycolysis / Gluconeogenesis; Citrate cycle (TCA cycle); Pentose and glucuronate interconversions; Glycerophospholipid metabolism
